KIF4A: predicted functional interactions
Reactome functional interaction network. Organism: Homo sapiens.

- KIF4A has a predicted functional interaction (classifier score) with ANLN (0.92), AURKA (0.97), AURKB (0.98), BIRC5 (0.98), CCNB1 (0.97), CDCA8 (0.98), CENPA (0.99), CENPE (0.95), CEP55 (0.93), CKAP2 (0.91), CKAP5 (0.92), DLGAP5 (0.98), ECT2 (0.97), ESPL1 (0.97), INCENP (0.92), KIF11 (0.96), KIF14 (0.95), KIF15 (0.96), KIF18A (0.97), KIF18B (0.96), KIF20A (0.94), KIF20B (0.91), KIF22 (0.94), KIF23 (0.94), KIF24 (0.89), KIF2C (0.96), KIF4B (0.97), KIFC1 (0.95), NDC80 (0.98), NUF2 (0.98), NUSAP1 (0.97), PLK1 (0.98), POC1A (0.91), PRC1 (0.99), RACGAP1 (0.95), SPC25 (0.96), STIL (0.96), STMN1 (0.92), TACC3 (0.96), TTK (0.97), WDR62 (0.89).